Phytoene biosynthesis in Agromyces cerinus subsp. cerinus

Class: Carotenoid biosynthesis. Proteins placed by automatic annotation (unreviewed entries).

Other members. Genes: SAMN05443544_2461 (A0A1N6GC94)
